Clusters of the STRING functional association network
Organism: Panicum hallii var. hallii
Each line gives the genes, then the name.

GQ55_9G093500, GQ55_9G366600, GQ55_9G613100, GQ55_7G246000, GQ55_6G025900, GQ55_5G045400, GQ55_1G020400 -> Mixed, incl. GEM-like protein, and Homeodomain, ZF-HD class
GQ55_9G053400, GQ55_9G064800, GQ55_9G433100, GQ55_9G510900, GQ55_9G537900, GQ55_9G538000, GQ55_9G603600, GQ55_8G105300, GQ55_8G207400, GQ55_7G021300, GQ55_6G175300, GQ55_6G248500, GQ55_5G099000, GQ55_5G226800, GQ55_5G268100, GQ55_4G072300, GQ55_2G034800, GQ55_2G416600, GQ55_2G446100, GQ55_1G123100, GQ55_1G132900, GQ55_1G223100 -> Mixed, incl. CDCA7/CDA7L, and Toxin
GQ55_9G053400, GQ55_9G433100, GQ55_9G537900, GQ55_9G603600, GQ55_8G105300, GQ55_8G207400, GQ55_6G175300, GQ55_5G099000, GQ55_5G226800, GQ55_5G268100, GQ55_4G072300, GQ55_2G446100, GQ55_1G123100, GQ55_1G132900, GQ55_1G223100 -> Mixed, incl. CDCA7/CDA7L, and Toxin
GQ55_7G268800, GQ55_6G043600, GQ55_5G040900, GQ55_5G493600, GQ55_4G152100, GQ55_3G043900 -> Mixed, incl. Topless family, and Cellulose synthase
GQ55_8G105300, GQ55_8G207400, GQ55_5G226800, GQ55_5G268100, GQ55_1G132900 -> CDCA7/CDA7L, and Toxin
GQ55_6G258200, GQ55_5G492400, GQ55_3G250600, GQ55_2G229000, GQ55_2G255000, GQ55_2G393500 -> Mixed, incl. Protein SAWADEE HOMEODOMAIN HOMOLOG 1/2, and ZF-HD protein dimerisation region
GQ55_9G067700, GQ55_7G113800, GQ55_3G095700, GQ55_2G285100, GQ55_1G371400 -> Mixed, incl. Protein of unknown function DUF1005, and Regulation of epidermal cell division
GQ55_9G038300, GQ55_9G440800, GQ55_8G045900, GQ55_6G270200, GQ55_5G062700, GQ55_4G002100, GQ55_4G128900, GQ55_3G053500, GQ55_3G268700, GQ55_1G107800 -> Mixed, incl. Proximal/distal pattern formation, and Vesicle tethering involved in exocytosis
GQ55_9G038300, GQ55_8G045900, GQ55_4G002100, GQ55_4G128900, GQ55_3G268700 -> Mixed, incl. Protein of unknown function DUF639, and Proximal/distal pattern formation
GQ55_9G440800, GQ55_6G270200, GQ55_5G062700, GQ55_3G053500, GQ55_1G107800 -> Mixed, incl. ArfGAP ACAP1/2/3-like, and Proximal/distal pattern formation
GQ55_5G090200, GQ55_5G517200, GQ55_3G004200, GQ55_3G246600, GQ55_1G070400 -> Mixed, incl. MEKHLA domain, and PRONE domain
GQ55_9G210800, GQ55_9G219400, GQ55_9G292800, GQ55_9G442500, GQ55_9G546800, GQ55_8G214600, GQ55_5G158100, GQ55_2G036200, GQ55_2G259500, GQ55_2G427700 -> Mixed, incl. Glycosyl transferase family group 2, and COBRA, plant
GQ55_9G219400, GQ55_9G442500, GQ55_5G158100, GQ55_2G259500, GQ55_2G427700 -> Glycosyl transferase family group 2, and COBRA, plant
GQ55_9G141500, GQ55_9G416900, GQ55_9G460800, GQ55_8G199400, GQ55_7G315700, GQ55_6G040300, GQ55_6G045400, GQ55_6G203100, GQ55_5G148800, GQ55_4G052900, GQ55_4G083200, GQ55_4G314000, GQ55_3G301600, GQ55_2G008900, GQ55_2G345200, GQ55_2G353300, GQ55_2G387300, GQ55_2G387600, GQ55_1G006700, GQ55_1G061200, GQ55_1G197300 -> Mixed, incl. B3 domain-containing transcription factor LEC2-like, and Zinc finger protein 3-like
GQ55_9G141500, GQ55_8G199400, GQ55_7G315700, GQ55_6G040300, GQ55_6G203100, GQ55_4G052900, GQ55_4G083200, GQ55_3G301600, GQ55_2G008900, GQ55_2G345200, GQ55_2G353300, GQ55_1G006700, GQ55_1G061200, GQ55_1G197300 -> Mixed, incl. B3 domain-containing transcription factor LEC2-like, and Zinc finger protein 3-like
GQ55_9G141500, GQ55_7G315700, GQ55_6G040300, GQ55_6G203100, GQ55_4G052900, GQ55_4G083200, GQ55_2G008900, GQ55_2G353300 -> Mixed, incl. QWRF family, and ZF-HD protein dimerisation region
GQ55_8G199400, GQ55_3G301600, GQ55_2G345200, GQ55_1G006700, GQ55_1G061200, GQ55_1G197300 -> Mixed, incl. Zinc finger protein 3-like, and Negative regulation of plant-type hypersensitive response
GQ55_9G442600, GQ55_8G258000, GQ55_6G293200, GQ55_3G158200, GQ55_2G042500, GQ55_2G470100 -> Mixed, incl. Rubber elongation factor, and ETO1-like
GQ55_9G053400, GQ55_9G603600, GQ55_6G175300, GQ55_5G099000, GQ55_1G123100 -> CDCA7/CDA7L, and Acetyltransferase (GNAT) domain
GQ55_9G137300, GQ55_9G150700, GQ55_5G104000, GQ55_3G294300, GQ55_2G019500, GQ55_2G291300, GQ55_2G310200 -> Mixed, incl. Protein of unknown function DUF1005, and MEKHLA domain
GQ55_9G137900, GQ55_9G496900, GQ55_8G025400, GQ55_7G300400, GQ55_5G019700, GQ55_5G083700, GQ55_5G145000, GQ55_5G411000, GQ55_5G512700, GQ55_4G295800, GQ55_3G023700, GQ55_2G480500 -> Regulatory protein NPR, central domain, and Seed dormancy control
GQ55_9G137900, GQ55_9G496900, GQ55_7G300400, GQ55_5G145000, GQ55_5G411000, GQ55_5G512700 -> Regulatory protein NPR, and Seed dormancy control
GQ55_7G274900, GQ55_5G151100, GQ55_5G507000, GQ55_5G518100, GQ55_3G173200 -> PRONE domain, and Domain of unknown function DUF1664
GQ55_9G005000, GQ55_9G049500, GQ55_9G108600, GQ55_9G112200, GQ55_9G124300, GQ55_9G203900, GQ55_9G238500, GQ55_9G241100, GQ55_9G489800, GQ55_9G638000, GQ55_9G653100, GQ55_8G147400, GQ55_8G230500, GQ55_7G190200, GQ55_7G181200, GQ55_7G219900, GQ55_7G219800, GQ55_7G226300, GQ55_6G071000, GQ55_6G220200, GQ55_6G228800, GQ55_5G215100, GQ55_5G505200, GQ55_4G000700, GQ55_4G012600, GQ55_4G105000, GQ55_4G178700, GQ55_3G095500, GQ55_3G130600, GQ55_3G149000, GQ55_2G048700, GQ55_2G253300, GQ55_2G261800, GQ55_2G285200, GQ55_2G425800, GQ55_1G020100, GQ55_1G087500, GQ55_1G132200, GQ55_1G271000, GQ55_1G313200, GQ55_1G313300 -> Mixed, incl. GEM-like protein, and Tetraspani, plant
GQ55_9G108600, GQ55_9G112200, GQ55_9G124300, GQ55_9G203900, GQ55_9G489800, GQ55_9G638000, GQ55_8G230500, GQ55_7G190200, GQ55_7G181200, GQ55_7G219900, GQ55_7G219800, GQ55_7G226300, GQ55_6G220200, GQ55_6G228800, GQ55_4G012600, GQ55_2G285200, GQ55_2G425800, GQ55_1G020100, GQ55_1G271000, GQ55_1G313200, GQ55_1G313300 -> Mixed, incl. GEM-like protein, and Homeodomain, ZF-HD class
GQ55_9G112200, GQ55_8G230500, GQ55_7G181200, GQ55_7G219900, GQ55_6G228800, GQ55_4G012600, GQ55_2G285200, GQ55_1G020100, GQ55_1G271000, GQ55_1G313200, GQ55_1G313300 -> Mixed, incl. GEM-like protein, and Homeodomain, ZF-HD class
GQ55_8G230500, GQ55_7G219900, GQ55_4G012600, GQ55_2G285200, GQ55_1G271000 -> Mixed, incl. Protein PSK SIMULATOR, and Calmodulin binding protein, C-terminal domain
GQ55_9G124300, GQ55_9G203900, GQ55_9G489800, GQ55_7G190200, GQ55_7G226300, GQ55_6G220200 -> Mixed, incl. EF-hand domain pair, and Zinc finger protein GIS/GIS2/ZFP8
GQ55_9G064800, GQ55_9G538000, GQ55_7G021300, GQ55_2G034800, GQ55_2G416600 -> Mixed, incl. Non-membrane spanning protein tyrosine kinase activity, and Rejection of pollen from other species
GQ55_9G005000, GQ55_9G049500, GQ55_9G238500, GQ55_9G241100, GQ55_9G653100, GQ55_8G147400, GQ55_6G071000, GQ55_5G215100, GQ55_5G505200, GQ55_4G000700, GQ55_4G105000, GQ55_4G178700, GQ55_3G095500, GQ55_3G130600, GQ55_2G048700, GQ55_2G253300, GQ55_2G261800, GQ55_1G087500, GQ55_1G132200 -> Mixed, incl. Tetraspani, plant, and Response to lithium ion
GQ55_9G005000, GQ55_6G071000, GQ55_5G505200, GQ55_4G000700, GQ55_4G105000, GQ55_2G253300, GQ55_1G087500 -> Mixed, incl. Tetraspani, plant, and Etioplast membrane
GQ55_9G049500, GQ55_9G238500, GQ55_9G653100, GQ55_8G147400, GQ55_5G215100 -> Mixed, incl. Megasporogenesis, and Cold-regulated 413 protein
GQ55_9G026800, GQ55_9G076900, GQ55_9G111400, GQ55_9G126000, GQ55_9G160800, GQ55_9G163000, GQ55_9G162400, GQ55_9G185500, GQ55_9G410200, GQ55_9G459300, GQ55_9G555200, GQ55_9G563500, GQ55_9G588800, GQ55_8G029400, GQ55_8G034800, GQ55_8G063800, GQ55_8G222500, GQ55_7G144700, GQ55_7G230200, GQ55_7G337700, GQ55_6G024300, GQ55_6G042600, GQ55_6G177600, GQ55_6G233100, GQ55_6G260000, GQ55_6G269700, GQ55_5G187800, GQ55_5G244500, GQ55_5G271800, GQ55_5G282000, GQ55_5G311100, GQ55_5G395900, GQ55_4G030900, GQ55_4G201700, GQ55_4G263100, GQ55_3G027100, GQ55_3G103000, GQ55_3G152500, GQ55_3G174700, GQ55_3G265100, GQ55_2G001400, GQ55_2G234800, GQ55_2G255200, GQ55_2G263700, GQ55_2G316800, GQ55_2G362000, GQ55_2G393600, GQ55_2G443400, GQ55_2G450600, GQ55_1G293900, GQ55_1G339800, GQ55_1G354300 -> Mostly uncharacterized, incl. Basic helix-loop-helix leucine zipper transcription factor, and AT-hook motif nuclear-localized protein
GQ55_9G026800, GQ55_9G076900, GQ55_9G111400, GQ55_9G126000, GQ55_9G160800, GQ55_9G163000, GQ55_9G162400, GQ55_9G185500, GQ55_9G410200, GQ55_9G555200, GQ55_9G563500, GQ55_9G588800, GQ55_8G029400, GQ55_8G034800, GQ55_8G063800, GQ55_8G222500, GQ55_7G144700, GQ55_7G337700, GQ55_6G024300, GQ55_6G042600, GQ55_6G177600, GQ55_6G233100, GQ55_6G269700, GQ55_5G187800, GQ55_5G271800, GQ55_5G282000, GQ55_5G395900, GQ55_4G030900, GQ55_4G201700, GQ55_4G263100, GQ55_3G103000, GQ55_3G152500, GQ55_3G174700, GQ55_2G001400, GQ55_2G255200, GQ55_2G263700, GQ55_2G316800, GQ55_2G362000, GQ55_2G393600, GQ55_2G450600, GQ55_1G293900 -> Mostly uncharacterized, incl. Basic helix-loop-helix leucine zipper transcription factor, and Lateral organ boundaries, LOB
GQ55_9G076900, GQ55_9G111400, GQ55_9G126000, GQ55_9G160800, GQ55_9G163000, GQ55_9G185500, GQ55_9G410200, GQ55_9G563500, GQ55_9G588800, GQ55_8G222500, GQ55_7G144700, GQ55_7G337700, GQ55_6G024300, GQ55_6G042600, GQ55_6G177600, GQ55_6G269700, GQ55_5G187800, GQ55_5G271800, GQ55_5G282000, GQ55_5G395900, GQ55_4G030900, GQ55_3G152500, GQ55_2G001400, GQ55_2G255200, GQ55_2G263700, GQ55_2G316800, GQ55_2G450600 -> Mostly uncharacterized, incl. Petal development, and Homeodomain, ZF-HD class
GQ55_9G111400, GQ55_9G160800, GQ55_9G185500, GQ55_9G410200, GQ55_9G588800, GQ55_8G222500, GQ55_7G144700, GQ55_6G024300, GQ55_6G042600, GQ55_6G177600, GQ55_5G187800, GQ55_5G395900, GQ55_4G030900, GQ55_3G152500, GQ55_2G255200, GQ55_2G263700, GQ55_2G316800, GQ55_2G450600 -> Mixed, incl. Homeodomain, ZF-HD class, and Lateral organ boundaries, LOB
GQ55_9G111400, GQ55_9G410200, GQ55_9G588800, GQ55_8G222500, GQ55_6G024300, GQ55_6G177600, GQ55_5G187800, GQ55_5G395900, GQ55_4G030900, GQ55_3G152500 -> Mixed, incl. AT1G29970-like, and Tetratricopeptide repeat protein POLLENLESS 3/SULFUR DEFICIENCY-INDUCED 1
GQ55_9G588800, GQ55_6G024300, GQ55_6G177600, GQ55_5G187800, GQ55_3G152500 -> Mixed, incl. Tetratricopeptide repeat protein POLLENLESS 3/SULFUR DEFICIENCY-INDUCED 1, and Regulation of asymmetric cell division
GQ55_9G160800, GQ55_9G185500, GQ55_6G042600, GQ55_2G263700, GQ55_2G316800, GQ55_2G450600 -> Mixed, incl. Proximal/distal pattern formation, and Cellulose synthase
GQ55_9G126000, GQ55_9G563500, GQ55_5G271800, GQ55_5G282000, GQ55_2G001400 -> Mixed, incl. ABI family, and Zinc finger protein GIS/GIS2/ZFP8
